Organism: [Clostridium] polysaccharolyticum. Proteins placed by automatic annotation (unreviewed entries).

Other members. Genes: efp (SAMN04487772_104178, A0A1H9ZYS0)

Pathway: polypeptide chain elongation (protein biosynthesis) in [Clostridium] polysaccharolyticum.
